Organism: Triticum aestivum
Source: PlantRegMap

Genes with the motif in their promoter (1164):
Traes_2BS_BA182BEA2 Traes_3AS_B16776F66 Traes_7DS_406604D9E Traes_4BS_3A7700C4B Traes_4AL_5AB6E98C71 Traes_6DS_E5C5872EF Traes_6DS_C016D69ED Traes_7DS_54F01C5EB Traes_1AS_5BC49FEB8 Traes_5BS_52AFEA9C1 Traes_1AS_967D84F86 Traes_6AS_525E9E67E Traes_2AS_8588747E6 Traes_3AL_09E79F8E9 Traes_2DS_AF48B8A67 Traes_3DS_71D3F6E19 TRAES3BF010700090CFD_g Traes_2AL_8A3E33946 Traes_2DL_A5D7AC566 Traes_4AL_B8348D56E Traes_7AL_251958439 EPlTAEG00000008876 Traes_2AS_55A5C5791 Traes_3DL_BFF443130 Traes_3DL_ECDAC4281
Traes_4AL_A4BFFCF141 TRAES3BF088600060CFD_g Traes_2BL_04ABBC8B8 Traes_5DL_D876249C5 Traes_4AS_C10CD24DD Traes_5BL_E220C7864 Traes_2DS_E048D56BB TRAES3BF027200010CFD_TG TRAES3BF042900040CFD_g Traes_1BL_2EAFEE9E0 Traes_7DS_DE5530ED0 Traes_4BL_C62EB55A7 Traes_2AL_962A9D448 Traes_5DL_43B874DB1 Traes_2AL_9B7FE4EC3 Traes_7AS_00217394C EPlTAEG00000002373 Traes_5AL_1F039194A EPlTAEG00000008288 Traes_6BL_C5E39AA78 Traes_2DS_4AABBA9E6 Traes_7DS_508AA14FD Traes_4DS_093764887 Traes_3AL_7C1BF86B1 Traes_2DL_6C4DE0174
Traes_7AS_DFAF9B882 Traes_5BS_34EDA6E3A Traes_3AL_F267E868C Traes_6AL_BEC4260EC Traes_2AL_F0C4759EC Traes_4AS_9A27D0D78 TRAES3BF267500080CFD_g Traes_2AL_79AFEB3FF Traes_4AS_C55D3E410 EPlTAEG00000003253 Traes_7AL_410F225D7 Traes_7BS_A2B219440 TRAES3BF097300060CFD_g Traes_5AL_D137BC39D Traes_2DS_3A7DF6F00 Traes_1AS_7746E2A5A Traes_4DL_DDCCE61BB Traes_4BL_4E5E97E14 Traes_2BL_414099283 TRAES3BF171300010CFD_g Traes_3AS_1DEB02315 Traes_1DL_1067C419B Traes_1AS_99E820D57 Traes_4BL_3B5246565 Traes_1DL_67BBD5C36
Traes_5BS_181BFD74E Traes_3AL_B750F376D Traes_1BL_392C7B8BB Traes_3DS_E3A5E0838 Traes_5BL_D3ACCE93B Traes_5DL_5C618315E Traes_5AS_98B9EF5B2 Traes_5BL_71BBA7443 Traes_7AL_138CA9C35 Traes_4BL_EC55DE39B Traes_2DL_4E6206DA9 Traes_7AS_FF4D035B7 Traes_3AL_2420496F9 Traes_2BL_C79C51D60 Traes_1BL_408EABE70 Traes_3AL_6C752B0BB EPlTAEG00000000610 Traes_4BS_CEC2BA6E9 Traes_5BL_E29920B90 Traes_2DS_F438957FE EPlTAEG00000008894 TRAES3BF078500220CFD_g Traes_6AL_E09CA2A5E Traes_6AS_DE48A94D8 Traes_6DS_28AC66057
Traes_2DL_1D35C93CD Traes_2BL_C38DC137A Traes_1DL_52D511CDD EPlTAEG00000004341 EPlTAEG00000000904 Traes_4BL_7A4EF2ADE Traes_5AL_78EF9DE6E Traes_6BS_A7412B04D Traes_2BS_F9AB13B26 Traes_3B_AED69AC73 EPlTAEG00000009637 Traes_3DS_F65670F01 Traes_1DL_114E430EB Traes_7DS_304EAFD6B Traes_3B_0AE37C58E Traes_7DS_5C822647D Traes_6AS_9AC3A8369 Traes_2DS_359FECA10 Traes_1DS_AE84D6DBB Traes_6DL_2741ED59B Traes_4BS_AEEA8250C Traes_1DS_98898BC2C EPlTAEG00000006087 Traes_7AS_9F75FA200 Traes_4BL_12271DD0E
Traes_1BL_D510923C2 Traes_2AL_09A85C194 Traes_6DL_61259605F Traes_1AL_1398395E4 Traes_5AL_BED74CA33 Traes_6AS_B3C246E08 Traes_2BL_495EAC296 Traes_7BL_EC079E3C4 TRAES3BF060800030CFD_g Traes_2AS_49D6010DA1 EPlTAEG00000008246 Traes_7AS_44272563D Traes_4AS_E01B18DB6 Traes_6BL_FCDBB1315 Traes_5AS_8A3C47D2F Traes_4AS_60155447D Traes_5BL_3CDAF60EF Traes_1DL_4B7506819 Traes_1AL_F96FEDD30 Traes_2DL_07B630B0C Traes_7DL_D43F93F9E Traes_2AL_25BFDDF75 Traes_7AS_C7F8F8BBA Traes_2AS_8228ECD84 Traes_3DS_5C5A18348
Traes_5AL_BDE410C001 Traes_6DL_1662431E2 Traes_5DS_C7E051A60 Traes_6DS_D16DEECCB Traes_5DL_03E3F9C28 Traes_6DS_17C21940C Traes_1BS_5615CA520 Traes_7BL_6FA1EBA7E Traes_3DL_C1078FAF9 Traes_7AS_0F250EED1 Traes_5DS_F1EDFF103 Traes_4DL_6787E0674 Traes_6BL_EC6CF51FB TRAES3BF280300020CFD_g Traes_7AL_C3FEBECBC Traes_5AS_31737F4DB Traes_6AL_836050D63 Traes_4DL_72F0CE010 Traes_4AS_25390D773 EPlTAEG00000004263 Traes_2BS_D1C8B1A67 Traes_4AL_E5EA7E5C01 Traes_3AS_6365342D1 Traes_3AL_4F4DDBD24 EPlTAEG00000009266
TRAES3BF025000010CFD_TG Traes_5DL_49A13778E Traes_2BL_8D03AD41F Traes_6BL_6D1E03CE4 Traes_2BL_EAE8CCD07 EPlTAEG00000006520 Traes_6AL_0D0674B4C Traes_1AL_EC1C72505 Traes_2AS_147CCD59D Traes_3AS_023C834D6 Traes_5DL_A407C0EA0 Traes_6AL_22F03E292 Traes_3DL_F0BCAF198 Traes_6BL_17EA654BB Traes_1BS_DFFD29183 Traes_4AL_C0862001E Traes_1AS_EEAF2759E Traes_7BS_9F6F13C5C Traes_2BS_FEF4BCA61 EPlTAEG00000003806 Traes_4BS_B835EB7F8 Traes_2BS_E9448F6BA Traes_7DL_8DA10B8CE Traes_2BS_8936264BD Traes_6AS_0AE5E0EA6
Traes_4BS_C5D5D6D52 Traes_7AL_FD2F24D7E TRAES3BF014700010CFD_TG Traes_7AS_3DFC2683E Traes_1BL_37939C073 TRAES3BF057900030CFD_g Traes_6AS_6946ED6D0 Traes_2BL_7B887348E Traes_3DL_74B34906C EPlTAEG00000008220 Traes_5AL_EF0D9834F EPlTAEG00000002390 Traes_7AS_FCC142DBE EPlTAEG00000004486 TRAES3BF091200150CFD_g Traes_3AL_7C470C438 EPlTAEG00000003529 Traes_5DS_ED34C6544 Traes_3DL_F5A965E81 Traes_2DS_054254B74 EPlTAEG00000002925 Traes_6DS_967D84F86 Traes_1AS_DA6E71D52 Traes_7BL_EE72D8712 Traes_7DL_ABEFA6DE2
Traes_6BL_A5D990196 Traes_6BS_45379C8FD Traes_2BS_1691D3219 Traes_6BS_0FC4EAD0A EPlTAEG00000002866 EPlTAEG00000004826 Traes_6AS_22ADA9FB1 Traes_2AL_572BFDF17 Traes_2BS_E12288CD6 Traes_2AL_5E5133C3D Traes_3DL_4BB74E4D6 Traes_6BS_C2F3E3859 EPlTAEG00000004143 Traes_7AL_11EC7E2E4 Traes_2DL_09F255694 Traes_7AS_E7E7216A8 Traes_5BL_B55F708EC Traes_1DS_A26E0003D Traes_2DS_F8E939BD6 Traes_7AS_D05A2ECB9 Traes_2DL_5B4DC6E9E Traes_2BL_2784BC27C Traes_4BS_39B74C269 Traes_5DS_C12EE1942 TRAES3BF096800130CFD_g
Traes_2BL_F4302657F Traes_2BL_5FCD3EBE7 Traes_3AS_369BA30C6 Traes_7AL_4E9560A80 Traes_5AL_EDB46F27E Traes_2AL_B1D07331D Traes_2DL_033AD95A5 Traes_2AS_DC6CBAF4F Traes_3AS_967D84F86 Traes_5BL_5532FFF54 Traes_2BS_FC53255DE Traes_6BS_FADEC34A0 Traes_2AL_2BFC0F129 Traes_4DS_3DB6EAE17 Traes_2DS_3A7DF6F001 Traes_6BL_AAFCD8027 Traes_3AS_21041A74C Traes_1BL_90FB952A4 Traes_4DS_CB84FE42B Traes_3DL_6E0845ACB Traes_2DL_9611C2F18 Traes_5BL_EF8F0080B TRAES3BF183700010CFD_g TRAES3BF074400060CFD_g Traes_4AL_1C012F972
Traes_4DS_F8FC0C699 Traes_5BL_5EE88234B Traes_2DL_D9CD14137 Traes_5DL_FA0200E13 Traes_6AS_8A7A8CC98 EPlTAEG00000001478 Traes_5AS_95CE89C4D Traes_4AL_47F0C2746 Traes_3DS_967D84F86 Traes_2AS_BD96DDEE8 Traes_2BL_A6336460A1 Traes_1AS_D58BCFA35 Traes_5BL_846900491 Traes_6AL_5A3E5FBBD Traes_1AS_838EAA78D Traes_5BL_56DB142E5 Traes_4BS_ED14874DB1 EPlTAEG00000007997 Traes_6AS_80D939E7C Traes_2DL_3289BE417 Traes_5AL_A31A96C83 Traes_6AL_D9D974CAF Traes_1DS_82AC28763 Traes_6AL_AAA4ED992 Traes_1DS_AF2AC99B5
Traes_4AS_5254600E7 Traes_2AL_C8AB6D2D9 Traes_4AL_0654BFC06 EPlTAEG00000001773 Traes_7DL_E5B7879A5 EPlTAEG00000003011 Traes_2BS_0EFFAAE28 TRAES3BF060100030CFD_g Traes_2AS_1E76C16FF Traes_2BL_5D736B4B7 Traes_5DL_52EC7112A Traes_2AL_00169F0F8 Traes_4DS_C6551FACC TRAES3BF164000010CFD_g EPlTAEG00000009278 Traes_4BS_F3F72EB38 Traes_7DS_4D753C0D8 Traes_5DL_8ED739DA2 Traes_5DS_8655BACD4 Traes_7BS_4E92D6888 Traes_6BS_123354C25 Traes_7BS_8F739045B Traes_7BL_9DB6525AE EPlTAEG00000008217 Traes_6DL_8DE72EF59
TRAES3BF035300090CFD_g Traes_7BS_61E48F8D0 Traes_7AL_BCEAC58FB Traes_5DL_93336E10C Traes_3DL_4D42B475B EPlTAEG00000007327 Traes_5AL_BA0B8109C Traes_4AL_F5E83F7BA Traes_4DL_E66B3E7D3 Traes_3AL_967D84F86 Traes_2BL_7E4D12AFB Traes_5DL_09AF92311 Traes_1BL_F81F006CC Traes_4BS_06A528D27 Traes_5AL_047ABC9FC Traes_5DL_547BB972E Traes_4DS_3224B7DA2 Traes_5BL_F5F24C495 Traes_3AL_59E9E89DC Traes_6AS_1839515B3 Traes_4AS_CC68B38F5 TRAES3BF078900050CFD_g Traes_2DS_A45234F2D Traes_7BL_15A2C070A Traes_1BL_5796ED3B1
Traes_6BS_05CFE1084 Traes_4DL_F8B703624 TRAES3BF079400030CFD_g Traes_2BL_A36519520 Traes_2BL_A6336460A Traes_5DL_A07C14C07 Traes_3DL_BED6D22E7 Traes_3AL_05880C671 Traes_1AL_41D1791E7 Traes_2BS_1D691A35F Traes_2AS_CB62107FC Traes_5DL_5A8F7E182 Traes_1BL_D931EA570 Traes_4DL_468DA014B Traes_1BL_EDDD35B93 Traes_3AS_751018A7B Traes_4DL_DD543DFB9 EPlTAEG00000000524 Traes_5BL_8D494D60C TRAES3BF074600030CFD_g TRAES3BF098800110CFD_g Traes_6AL_6309D50A1 TRAES3BF154700060CFD_g Traes_6AS_4F0EAD407 Traes_7BL_AA4AFFA61
EPlTAEG00000000346 Traes_2AL_D63C93E61 Traes_5BL_5064DFBE6 Traes_2BS_64DC676E3 Traes_6BL_A49D52952 Traes_2AS_EA0FCC592 TRAES3BF103300010CFD_g Traes_4AL_12A0DD222 Traes_3DL_84F0B1724 Traes_7AL_10D2723DC Traes_5DL_55E896884 Traes_7AS_8430A28F3 Traes_3AL_BE1D9356B Traes_7BS_418111C53 TRAES3BF053300010CFD_TG Traes_7DL_7838787DC EPlTAEG00000000058 Traes_4AL_214428F91 Traes_2BL_05D7B567B Traes_3DS_C8A01FF84 Traes_7AL_7D2ACC986 Traes_1BL_8DB775116 EPlTAEG00000001367 Traes_5AS_5B8D7F761 Traes_6BS_8623F45E9
Traes_7DL_375BE1239 Traes_5BL_A5A51EB18 Traes_6AL_8BA1FF8B2 Traes_5DL_B0059747E TRAES3BF278100060CFD_g TRAES3BF052300100CFD_g Traes_2BL_6CEF1B1A8 Traes_7AL_F445E67BB Traes_2AS_29AE99A14 Traes_1BL_28E8F55C4 Traes_2BS_937465029 Traes_7DS_12FFF729B Traes_5DL_D0C0AB67C Traes_3AL_B85ECFFFA Traes_1AL_990E4507E Traes_6DS_6E6C08922 Traes_2BL_6B41CD67F Traes_2BL_FB78023C0 TRAES3BF066100010CFD_g Traes_5BL_1126D831F Traes_7DS_A776712B2 Traes_2BS_3A723B425 Traes_4BL_8AE4800E6 Traes_2AS_53AB1F8EA Traes_2DS_D10B853E3
Traes_4BL_AEA27F9BA Traes_6AS_8B79232AB Traes_2AL_584BFAE97 Traes_2AS_A083C492F Traes_1BL_303799C7E TRAES3BF050800130CFD_g Traes_6AL_C14335DC8 Traes_4BS_500933268 Traes_2BL_7384CD642 Traes_4AL_B61CC1B2A EPlTAEG00000007627 Traes_4AL_72A055827 Traes_7DL_25D73C4EE Traes_7DS_308B45EF2 Traes_4BS_25A103CD1 Traes_6DL_5BA4D0AF3 Traes_5AL_A3CF2AB1B EPlTAEG00000002832 Traes_4DL_3760B02F7 Traes_2AL_45E6314EF Traes_3DS_47EDC1C9D Traes_7DL_B4FD6A3EA Traes_7BS_19D02C8A4 Traes_5DL_BCB71D32C Traes_2DS_9B97A4531
Traes_7DS_F7F2E369E Traes_2DS_18C7044FA1 EPlTAEG00000004034 EPlTAEG00000001219 EPlTAEG00000001790 Traes_7DL_C74CE92CC Traes_6DL_FD053E3A8 Traes_2AS_21069441E Traes_5DL_95900F5DB Traes_5AS_F9C66508D Traes_6BS_15113A66E Traes_5BL_2F8D8EC8D Traes_3DS_A54FA5ED0 EPlTAEG00000002922 EPlTAEG00000007473 Traes_5BL_5135C4ABA Traes_6AL_915D7F32D Traes_4DL_9A58F4644 EPlTAEG00000004656 Traes_6DL_5A98CC8B5 Traes_2AS_419216B24 Traes_2DL_09A84CB09 Traes_2DL_06EBB4DE9 Traes_7DS_25F082B1E Traes_1BS_E68807072
Traes_7BL_CADA931D8 EPlTAEG00000008698 Traes_7AS_FFB7CAFC3 Traes_1AL_FDE5AAFCB EPlTAEG00000006956 Traes_1DS_ABDE968A8 Traes_4AL_91F5B5ECE Traes_6DL_165369544 Traes_4DS_ED34C6544 Traes_2BL_E34E61A30 Traes_7AL_B5AF93593 Traes_3AL_4F435309A Traes_2DL_07C68D56E TRAES3BF047600020CFD_g Traes_2DS_4299C702E Traes_1BS_3D15A98F0 EPlTAEG00000005314 Traes_4AS_1DEB02315 Traes_4BS_F6FB4C4BA Traes_2BL_3B4CBE983 Traes_7BL_D678DA091 Traes_2AL_1B43EA59E Traes_5DL_5F5BE3185 EPlTAEG00000002875 TRAES3BF042100030CFD_g
Traes_5DL_F30005957 Traes_5AL_BDE410C00 Traes_2AL_9389AA77E Traes_7DS_91647DECC Traes_6AS_A64807DD2 Traes_2BL_0E87D8729 Traes_4DS_49A15F9E1 Traes_6BS_B8944211E Traes_5DS_D65134C50 Traes_7BS_550E8073A Traes_1DS_A712C8191 EPlTAEG00000002521 Traes_2DS_1B8380BB0 Traes_2BL_239A9FA35 Traes_5BL_527D8BB78 Traes_5BL_54EA71BF9 Traes_1AL_A7173BBAE EPlTAEG00000000937 Traes_2AS_9DC904E50 TRAES3BF060000080CFD_g Traes_2AL_6A53A7392 Traes_2DL_BEDDAC0D4 Traes_6DL_38A6EBEC3 Traes_7DS_E53E7E661 Traes_4BL_00E60CBAD
Traes_6AL_F856D4C7A Traes_2DL_574F25C6E Traes_3DL_8C3D65793 Traes_6BS_91B43F35E Traes_4AS_051F2D921 Traes_4DL_1249CB95D Traes_2DS_7C0F333F8 TRAES3BF023800010CFD_TG Traes_6DL_D5D7A2BE9 Traes_4AL_A4BFFCF14 Traes_6DS_00E3E39411 EPlTAEG00000005412 Traes_2AS_3947F19A9 Traes_7AS_46F7C3B0B Traes_5BL_AF67BF4C6 Traes_2BS_15AC2F90A Traes_1AS_99CBEBE04 Traes_2BL_AD318CB8E Traes_6DL_7E6CE0C8E TRAES3BF032600020CFD_g Traes_7DS_560CDB862 Traes_2BL_370C74F52 Traes_6DL_D05EDE389 Traes_3AL_E5421CE56 Traes_7AS_0DDB9FFA8
Traes_2BL_281306FE9 Traes_2DS_DADDA9116 Traes_5AL_29F40F6C0 Traes_2BS_B9F3A0286 Traes_2DL_8A589308A Traes_6BL_0FB504474 Traes_1AL_E5AFC5752 Traes_7DL_909EA97B3 Traes_7DS_DFF4A032D TRAES3BF060400060CFD_g Traes_4AS_967D84F86 Traes_6BL_090822FBB Traes_1BL_7909D8290 EPlTAEG00000000656 EPlTAEG00000000548 Traes_2DS_EE17BA910 EPlTAEG00000000210 Traes_1AL_E00BF49A8 Traes_4AL_57F62E2EE Traes_5AL_802C1113C EPlTAEG00000008035 Traes_4AL_F1033DD8F Traes_4AL_860317227 Traes_4BS_05FDB34F4 Traes_2AL_B1BDDAD65
Traes_1AL_C54DD97DE Traes_2BL_9472831A4 Traes_4BS_ED14874DB Traes_5BL_07C33038A TRAES3BF032400010CFD_TG EPlTAEG00000008900 Traes_5BS_963A8343C EPlTAEG00000007198 Traes_5BS_2CA038C03 Traes_2DS_D0B6D2DC2 TRAES3BF076800010CFD_g Traes_4BL_70229D71D EPlTAEG00000003202 Traes_4AL_76D45DCBD Traes_5AL_BDE410C002 EPlTAEG00000009122 TRAES3BF036700090CFD_g Traes_1BL_19F1C21A6 Traes_7BL_9F4199C6B Traes_7AL_94E986FD4 Traes_1AL_967D84F86 Traes_2AL_C65E66F35 Traes_7DS_7EBBABC35 Traes_7DL_EEF210AD7 Traes_7DS_DA8D0AE95
Traes_1DL_2ED395F18 Traes_1AS_63CA1B795 Traes_1AS_829202915 TRAES3BF073700060CFD_g Traes_5AL_EA802A833 EPlTAEG00000006066 Traes_5BL_E387CFB8A Traes_7AL_F9F75598F Traes_5BL_8F6A371C1 Traes_2AL_D8305F1D2 Traes_5BL_4002B5518 EPlTAEG00000005014 Traes_6DS_989682E3C EPlTAEG00000005979 Traes_7DL_942FE7AE5 Traes_4DS_E4D772840 EPlTAEG00000010148 Traes_6BL_3F7AB4E9B Traes_5DS_1121EE05F Traes_5DL_96BC3065C Traes_1AS_6985CB314 Traes_5BS_587DA8974 Traes_4BL_ABC469DEE Traes_1AL_3B3969DFE Traes_3DL_38B762939
Traes_5AL_E81BAE73B EPlTAEG00000005862 EPlTAEG00000005459 Traes_6DL_FA861D610 Traes_2AS_3BA916807 Traes_2DL_795E9A00B Traes_4DS_91C73D679 Traes_6BL_0195A0C02 Traes_1BL_0B0EFC87C TRAES3BF050500020CFD_g Traes_3AL_4695BA515 EPlTAEG00000007370 Traes_5BS_294C72C8D Traes_2DL_CCEF026AE Traes_7DS_7BC07005E EPlTAEG00000002426 EPlTAEG00000006966 Traes_2AS_8B6E44000 Traes_2BS_1D7467EEB Traes_6AL_BA1B3E461 TRAES3BF279600050CFD_g Traes_2DL_D76DEF4A8 Traes_4AS_1B7AB5653 Traes_5AL_60CB3D93A EPlTAEG00000002254
Traes_4BS_7E66EB8D5 Traes_1DL_33D7DD367 Traes_5BL_5BEC36E00 Traes_4AL_DE74E180A Traes_4BS_FF4B38D5F EPlTAEG00000008123 Traes_4AL_16FC103FD TRAES3BF272900100CFD_g Traes_3DL_F497F067C Traes_5DL_F269EF70D Traes_2BS_B925DA8BE Traes_2AS_150FAAEAA Traes_1AS_652B7EAA6 TRAES3BF085300010CFD_g Traes_5BS_4C0A12D38 Traes_6DS_A4316050C Traes_7DL_FEBC51EF8 Traes_2BL_B59019717 EPlTAEG00000004921 TRAES3BF070700040CFD_g Traes_1BL_5DA167F9D Traes_5BS_C7C851DA9 Traes_7DS_699729355 Traes_6DS_E3AB67D23 Traes_6AL_6D1C36E2F
EPlTAEG00000004595 TRAES3BF060000090CFD_g Traes_1DL_2D8D7084B Traes_1BL_CB8FE7FBD EPlTAEG00000008666 TRAES3BF111600260CFD_g Traes_5BL_5575E0FE7 Traes_4DL_F6C1FD5B5 Traes_2BS_098CCB437 Traes_7BL_C2E3E8DF4 Traes_2DL_AABBD68CA Traes_4DS_2B5A9846B Traes_4BL_5D7C93FF8 Traes_5BL_38120E34D Traes_6AS_9A5648380 Traes_2DL_F86C019CC TRAES3BF093200010CFD_g Traes_5BL_AD734CCEF EPlTAEG00000008240 Traes_7DS_48BB0D9A0 EPlTAEG00000004807 Traes_4DL_00E5FF6AA Traes_3DL_F5930F58D Traes_2AL_24740AC23 Traes_3DL_A154316A1
Traes_5BS_9FE1E88B8 Traes_6BL_492EA40C0 Traes_3DS_F163515C2 TRAES3BF035700050CFD_g Traes_2BL_FF198C27F Traes_7DL_92B71F0EB Traes_7DL_E2D79982F Traes_6DL_9F446E9BC Traes_7BS_F2120E44E Traes_6DL_060A32386 Traes_5DL_45969D3FD Traes_3AL_12CDB0C85 Traes_2BL_B51F2BBE0 Traes_2AS_66BFD95D4 Traes_6AS_1912751AF Traes_6DS_CBB6D49F6 Traes_5BL_5543829EA TRAES3BF060000100CFD_g Traes_3DS_93A564663 Traes_3DL_51B342A41 Traes_6DL_C77D5A6DB EPlTAEG00000002904 TRAES3BF055800040CFD_g EPlTAEG00000001455 Traes_2BL_A69F6C5DF
Traes_2DL_F03E713B6 Traes_6BS_797671DC3 Traes_5DL_ABA42F725 TRAES3BF096700050CFD_g Traes_2BL_CB63525D6 Traes_5AL_06FC92C3B TRAES3BF045400010CFD_g TRAES3BF064300030CFD_g Traes_2AS_967D84F86 TRAES3BF175100040CFD_g Traes_1DL_04DF1D949 Traes_4BS_03BCE49FB1 Traes_7DL_9A1D8C4F8 EPlTAEG00000002230 Traes_7AL_DA130E724 Traes_2AL_550FAE185 Traes_5DL_A86B87602 Traes_1DL_281C17822 Traes_4AL_179F0DB05 Traes_3DL_CEA06A910 Traes_4BL_967D84F86 Traes_2DS_FDC2C31F5 Traes_7DS_CAB1BF6AC Traes_6BS_3898FE3CB TRAES3BF279600040CFD_g
TRAES3BF025900020CFD_g EPlTAEG00000000586 TRAES3BF078500030CFD_g Traes_7BS_D69132E8F1 Traes_6DL_9853FE3E5 EPlTAEG00000004763 EPlTAEG00000002235 Traes_1BL_66D2E2865 Traes_7BL_58EB30BF9 Traes_3DL_967D84F86 Traes_4AS_47330F290 Traes_1BL_3B94C1872 Traes_4BL_26BBB083C Traes_4BL_750B21324 TRAES3BF264600050CFD_g EPlTAEG00000008533 Traes_1AL_00E379EFF Traes_4DS_DE3C32EA8 EPlTAEG00000008114 Traes_1BS_9DE1487A4 Traes_2DL_FB57DD62A TRAES3BF020300030CFD_g Traes_2AS_9097AC67C Traes_7DS_21E77A387 Traes_4BS_83E34FE47
Traes_1DL_85E05135E Traes_1AS_12D250EF6 Traes_4AS_2A78843C1 EPlTAEG00000000121 Traes_1BL_29C51413C Traes_4AL_D787CF1CC Traes_4DS_20D5EF0ED Traes_1BS_E832BE838 Traes_7DS_2545C4835 Traes_7AL_8931B66EC Traes_4AS_F816809A1 Traes_6BL_D3A808936 Traes_7AS_26EBD5F6B Traes_1BL_4464BF8AE Traes_6AL_C0A206F62 Traes_5DL_DFE049526 Traes_4AL_73DC7752E Traes_2BS_4CBA8A0FA Traes_2AL_9CFB1E502 Traes_1AL_D997AAC66 TRAES3BF075200010CFD_TG Traes_5AL_FF3A75843 Traes_7AL_BB7235524 Traes_2BL_C0DFD3FF7 Traes_2BS_D099B83C0
Traes_3DL_4BB74E4D61 Traes_4BL_4998A7AE0 Traes_5DL_9935B1BF4 Traes_1DS_8D70617FC Traes_6DL_64EDA85A0 Traes_3DL_667DE5DF9 EPlTAEG00000000583 Traes_5BL_F8DD28285 Traes_2AS_BEC52D89E Traes_1DL_D25A5C76E Traes_1DS_967D84F86 TRAES3BF093700030CFD_g Traes_2DL_545394EED Traes_4DS_219A556CC Traes_2DS_8979AA079 Traes_5AS_CA2819DDB Traes_1AS_36AF74187 EPlTAEG00000001769 Traes_4BS_03BCE49FB TRAES3BF012500070CFD_g Traes_4DL_BD798A710 EPlTAEG00000006407 Traes_2AS_6E0ABF54E Traes_2BL_A3C1AC3C0 Traes_4DS_EF6A259FC
Traes_1DL_E9DF3880A Traes_2DL_2EEF17889 Traes_1AL_B90648BAE Traes_2BS_712FD3B26 Traes_2AS_8DE0CE26E EPlTAEG00000004923 Traes_6DS_D4D282FE5 Traes_6AL_87B0AE20A Traes_7DS_C56946871 Traes_6DS_7A1EB4B66 Traes_4AL_8B43C140D Traes_1BS_79EF5B41A Traes_1BL_D391EB3FA Traes_2AS_901012670 Traes_5BL_A145F5B1F Traes_6DL_DCA435697 Traes_1AS_8ED9CE943 Traes_1AL_5D28B9642 Traes_1DS_7915A546F Traes_3DL_EB6A17449 Traes_3AS_4C97FEA56 TRAES3BF092800020CFD_g Traes_4DL_36D5EAC55 Traes_2AL_48ECB9482 Traes_7DS_89CFF7AC6
Traes_4BL_210C4A3C0 Traes_2DS_B18425991 Traes_5BL_4C97C5DE4 Traes_5DL_FBF00D8CF Traes_1DL_DA67871B9 Traes_6DS_4DB6B70AD Traes_2AS_729EB1781 Traes_4AL_2F0A772941 Traes_4DS_0B7F7D070 Traes_1AL_73C8CD119 Traes_7DS_81B95B73F Traes_5BL_C09D655C6 TRAES3BF012700010CFD_g EPlTAEG00000003208 Traes_6AL_1CF4D8935 Traes_5BL_EB4019204 Traes_3DS_E7F1245D6 Traes_4AL_112950ABE Traes_5DL_0107C8C3A Traes_6AS_E99833315 Traes_5DL_5EC4FBBD6 Traes_5DL_916484309 Traes_3DL_0F82AC8F0 Traes_1BS_180C966C9 Traes_7DL_E1F941B73
Traes_1DS_EBA34AFC4 EPlTAEG00000004379 Traes_6AL_F79924E7E TRAES3BF065100040CFD_g TRAES3BF111600060CFD_g Traes_7BL_8EB9AA19E Traes_5DS_9031479C6 EPlTAEG00000005512 Traes_4BS_AE8BCD580 Traes_1DL_41158C8A7 Traes_2AL_6B4865739 Traes_3DL_494C2F6E3 Traes_5BL_14DF05E58 TRAES3BF173900040CFD_g Traes_5BL_91378F8DB EPlTAEG00000002968 Traes_3AL_669FE0293 EPlTAEG00000008838 Traes_2BL_F93E1C539 Traes_5DL_E18B82DC0 Traes_5BL_D749C6829 Traes_2DL_E6BEDF7DD Traes_1DS_89E48DFE2 EPlTAEG00000006142 Traes_1AL_248F9075E
Traes_4DS_ED34C65441 Traes_4BS_48B386606 Traes_4DL_18299B09A Traes_1DL_303C43091 Traes_5AL_534F40911 Traes_3AL_3CA8601C3 TRAES3BF001900050CFD_g Traes_4DS_667E59551 Traes_1AL_9CC946A58 Traes_3B_63651ECFF TRAES3BF118700150CFD_g EPlTAEG00000002966 Traes_7BS_06E40320A EPlTAEG00000009141 Traes_4AL_8348120F3 EPlTAEG00000003362 Traes_6DL_6F3EA8EF0 Traes_2DL_3C64C15DB Traes_3AL_A58162F9B TRAES3BF087200020CFD_g Traes_7AS_DF8289B81 TRAES3BF115200010CFD_g Traes_6BL_9EED38864 Traes_7AS_A5AA437FA Traes_4DL_7D584A059
Traes_7BS_0326EE194 Traes_1AS_5DE9A16CD Traes_2DL_96644BB09 EPlTAEG00000003012 TRAES3BF058100190CFD_g Traes_1DS_7D5AC724D Traes_2AL_0F613C5AB Traes_1BS_967D84F86 Traes_5BL_CE4B4C624 Traes_4DS_9C20CEF94 Traes_6BL_BECC5AF96 Traes_2BL_01647D965 Traes_5BS_F45F6DEC9 Traes_1DL_407893315 Traes_2BS_E3CBE0B73 Traes_7DL_286C2C80B Traes_6AL_E299B13ED Traes_1AL_E3AB3A73C Traes_4AL_C14FA7916 Traes_5BL_303D0B7DE Traes_7BS_A9247818A EPlTAEG00000002313 Traes_5BS_C3FBD6E9C TRAES3BF023000010CFD_g Traes_2DL_551E46807
Traes_7AS_3B90EEDA9 Traes_7BL_06EE82124 Traes_6BL_7C3E7D081 Traes_6BL_EF5161860 Traes_5AL_0C11447DF Traes_5DL_8FEBFC416 Traes_3DL_1E1F54063 Traes_3DS_0E3303DED Traes_7BS_6B4A15C2C Traes_7DS_69AAFAE02 Traes_2BL_0E54FF0FE Traes_5AL_5A3A592D9 Traes_5BL_EEB05697F Traes_6BS_B91B55B00 Traes_3DL_E9BD8AA3F Traes_1DL_D77C91AE8 Traes_7DL_3DEEE3C04 Traes_1AS_3451447E0 Traes_7AL_967D84F86 Traes_7BL_144E6E67B Traes_2AS_7EF5DB0DC EPlTAEG00000003174 Traes_3AL_CF4245036 Traes_6AS_0A72D3AF5 EPlTAEG00000001860
Traes_6BS_04456A8F7 Traes_5AL_7385AA689 Traes_6AL_300B78880 Traes_4AL_0CCCC6043 Traes_7DS_397385597 EPlTAEG00000004626 EPlTAEG00000001233 Traes_6BS_5833F3985 TRAES3BF098700010CFD_g Traes_6AL_E6DAE246D TRAES3BF027200020CFD_TG Traes_7BL_F51FA8F07 EPlTAEG00000007221 Traes_6BS_967D84F86 TRAES3BF034800010CFD_TG Traes_6BL_94F029B3E Traes_7AS_9F56E0BB1 Traes_7BS_074195003 Traes_3AL_BCFD5F303 Traes_2AS_40ED2C7BC Traes_4AL_76AD727E3 Traes_4BL_1AEF3DFE6 Traes_2BS_2D400FAA9 Traes_6BL_0043F2EE5 Traes_2BL_F44373B20
Traes_1BL_1FCBEDE66 Traes_1DS_1847DA30E Traes_2DL_77FEB7329 Traes_1BS_68F77FAE7 Traes_2AS_8781C53B7 Traes_6DS_3ABDAEE6E Traes_6DL_B43DE01FE Traes_4DS_3C8A8F7B9 Traes_2AS_5BA299224 Traes_6DS_502036064 Traes_7DS_BC1C0F9B3 Traes_4AL_E5EA7E5C0 Traes_7AS_634102ABF EPlTAEG00000002099 Traes_2BL_F442E87DD Traes_1BL_B3ED1460B Traes_2BL_E5C661756 Traes_7BS_4FF89B6C4 Traes_2BL_E3E1888E8 TRAES3BF099600180CFD_g EPlTAEG00000000048 Traes_6DS_8436285E5 Traes_5BL_72A02606C Traes_7BL_6279CEDF3 TRAES3BF112000020CFD_g
Traes_5AL_35752FC19 Traes_7AL_19789212A Traes_7BS_8F52232A4 Traes_5DL_D9245519E Traes_3DS_EC577E1FD Traes_4DL_D49E6F6C8 EPlTAEG00000000011 TRAES3BF045200010CFD_g Traes_1AL_C2A68461B Traes_5BL_33C016B58 Traes_5AL_62383442C Traes_2DS_7ED349BCA1 Traes_4DL_B930DA077 TRAES3BF048900200CFD_g Traes_3B_6F540DE65 Traes_4DS_1E47439C6 EPlTAEG00000005514 Traes_6DL_E81950DB2 Traes_2AL_ED98D6298 Traes_3AL_D98497BDD Traes_5DS_E7A07F032 Traes_1BL_15A886085 Traes_7BS_8943D279C TRAES3BF040500100CFD_g Traes_7DL_EC8B2FDBF
EPlTAEG00000006929 Traes_2DL_0D1C8A54F Traes_7DL_3156A72A7 Traes_6DL_1EC4A77EE Traes_2BS_45DB3F48E Traes_4AL_BAF4EA53B Traes_5AL_1C2C44A68 Traes_7DL_945301767 Traes_2AS_B17A4F9EF Traes_2AL_88EA29E6D Traes_6DS_00E3E3941 EPlTAEG00000008953 Traes_3DS_53A70C5DC EPlTAEG00000008961 Traes_2AL_7AD671B50 Traes_5DL_7B6663784 Traes_5DL_CF2339BD4 Traes_3DS_723315DDF Traes_5DS_0A5C2D35E EPlTAEG00000003345 EPlTAEG00000006220 Traes_7DL_967D84F86 Traes_6DL_EFA5924E3 Traes_5DS_97EFE4117 EPlTAEG00000007637
Traes_2AL_92DA54F9C Traes_3AL_9D2735F60 Traes_2BS_A8AD9B762 TRAES3BF067800180CFD_g Traes_2BL_A696DFBC3 Traes_4BL_58958C7B9 Traes_5BS_967D84F86 Traes_2DS_43457C64B Traes_7BL_040B5C4F5 EPlTAEG00000004368 Traes_1BS_44FD05188 Traes_7AS_AE09901C9 Traes_2DS_8FC78E150 Traes_4AL_08C02416D Traes_2AL_DB382C3B3 Traes_3B_9F3320C78 Traes_1DS_5834A7E14 Traes_4DS_5CA9BAB5B Traes_3DL_73ACAB95C Traes_6DS_3577AA826 Traes_5AS_F142D688A Traes_7BS_AD029B31C Traes_6DS_F8DFD036F Traes_5AL_FC2EA66C1 EPlTAEG00000007300
Traes_5DL_98F31CD91 EPlTAEG00000007874 TRAES3BF085400030CFD_g Traes_2BL_37BE86019 Traes_5BS_B593A6FB7 Traes_7BS_F0E4748B2 Traes_2AS_B40E689FD Traes_1DL_3AEFA3FD4 Traes_3B_1DF60D14E Traes_1AS_13532D7C4 Traes_7BS_514F94003 Traes_6BL_906192783 EPlTAEG00000007319 Traes_6BS_BB64B9E1C EPlTAEG00000009316 Traes_4BS_9E2145C02 TRAES3BF039300060CFD_g Traes_1DS_40BDC62E9 Traes_2BS_C00FC92D4 Traes_6BL_EB62B28F2 Traes_2BL_C2436ECDB EPlTAEG00000007227 Traes_3AS_67F8B087C Traes_7DS_7DF8AEC05 Traes_5AL_3335F31D2
Traes_2DS_8C5E250FE Traes_4AL_77FA77D61 TRAES3BF027500030CFD_g TRAES3BF116200410CFD_g Traes_7BL_D469A2393 Traes_2DS_467C6A8A2 Traes_4DS_16DC4FCAA1 Traes_2AL_386E06F2D Traes_3AL_0871AEB76 Traes_2BL_B28389816 Traes_7AS_2E2B0FED1 Traes_2BS_4EAB8F3C5 Traes_2AL_11E066356 Traes_1AL_14DCD6020 Traes_2DL_CF9C6D943 Traes_7DL_A4270172B EPlTAEG00000009423 Traes_1AL_6DBDBC64A Traes_6DL_08C6ADEC7 Traes_2AL_B377732DD Traes_1AS_D3507A3B9 Traes_4DL_3AA003C9F Traes_5BL_0EC4788EF EPlTAEG00000000889 EPlTAEG00000005583
TRAES3BF157000020CFD_g Traes_2AS_C8B6AF996 Traes_1DL_F93B8A330 Traes_2BL_C3533A6D6 Traes_4DS_39F851D36 Traes_2BL_0B81DC391 Traes_7DL_096EBE69E Traes_1AS_A5C40BF58 Traes_4AL_078D4FC3C Traes_5BL_583367DC9 Traes_4BS_D6B47E60D Traes_1BS_A8FFC47EB Traes_5DS_B0BE4E0F9 Traes_7BS_BD6B8C38C

Regulon: Traes_4DL_88ABAD6C0 targets
